Organism: Phyllostachys edulis

Inferred computationally, by protein orthology, from the curated rice pathway; names of forms and residue numbers follow that pathway's proteins.

Steps (the source gives no order; links and order are inferred where one step's product is used by another):

Reaction 1: NPR1/NH1 activated by SA and Cu2+
Cu2+ + ST + PH01000721G0480 => activated NPR1/NH1
Location: cytosol
Where:
  ST = salicylate
  activated NPR1/NH1 = complex of Cu2+, ST, PH01000721G0480
Followed by: step 2

Reaction 2: Nuclear uptake of activated NPR1/NH1
activated NPR1/NH1 [cytosol] => activated NPR1/NH1 [nucleoplasm]
Followed by: step 3

Reaction 3: TGA2/4 like binds activated NPR1/NH1
activated NPR1/NH1 + TGA2/4 like => TGA/activated NPR1
Location: nucleoplasm
Where:
  TGA2/4 like = any of Homologues of OS03G0318600, Homologues of OS01G0859500
  Homologues of OS03G0318600 = any of PH01000049G0150, PH01000266G1030, PH01000013G0080, PH01000029G0970, PH01000811G0380, PH01002207G0260
  Homologues of OS01G0859500 = any of PH01003361G0120, PH01000309G0030, PH01000004G2220
  TGA/activated NPR1 = complex of activated NPR1/NH1, TGA2/4 like

Reaction 4: Transcription of WRKY42
Outputs: PH01001515G0160
Location: nucleoplasm
Followed by: step 5

Reaction 5: Transcription of JAZ8 like
Outputs: JAZ8 like
Location: nucleoplasm
Inhibited by: PH01001515G0160
Where:
  JAZ8 like = any of Homologues of JAZ (Os03g0180800), Homologues of JAZ1 like (LOC_Os03g28940)
  Homologues of JAZ (Os03g0180800) = any of PH01000008G2960, PH01000115G0040, PH01000213G1410, PH01002950G0020, PH01001852G0020, PH01001078G0280, PH01000038G0510
  Homologues of JAZ1 like (LOC_Os03g28940) = any of PH01000158G0210, PH01000038G0470, PH01000213G1380, PH01000115G0020, PH01000310G0500, PH01000360G1030, PH01001078G0420, PH01000052G0540

Reaction 6: Cu2+ Salicylic acid activate NPR3/NPR4
NPR3 like/NPR4 like + Cu2+ + ST => activated NPR3/NPR4
Location: cytosol
Where:
  NPR3 like/NPR4 like = any of Homologues of OsNH3/OsNH2/NPR3/NPR4 Like (OS01G0767900), PH01000340G0740
  Homologues of OsNH3/OsNH2/NPR3/NPR4 Like (OS01G0767900) = any of PH01004624G0130, PH01001681G0100, PH01000027G1390
  activated NPR3/NPR4 = complex of Cu2+, ST, NPR3 like/NPR4 like
Followed by: step 7

Reaction 7: Proteasomal degradation of OsNH1/NPR1 like
Inputs: PH01000721G0480
Location: cytosol
Positive regulators: activated NPR3/NPR4

Reaction 8: Transcription of OSNAC4
Outputs: Homologues of OsNAC4 (Os01g0816100)
Location: nucleoplasm
Where:
  Homologues of OsNAC4 (Os01g0816100) = any of PH01001843G0210, PH01004181G0160, PH01000112G0050, PH01002631G0130, PH01000141G0120, PH01000009G0870, PH01000891G0360, PH01003190G0100, PH01000111G0850, PH01000794G0630

Reaction 9: Transcription of HSF1
Outputs: PH01000000G3800
Location: nucleoplasm
Positive regulators: Phosphorylated WRKY 45

Reaction 10: SA binds and activates OsMPK6
ST + Homologues of MPK6(Os10g0533600) => activated MPK6
Location: cytosol
Where:
  Homologues of MPK6(Os10g0533600) = any of PH01000503G0730, PH01000059G0730, PH01001631G0340, PH01000033G1790, PH01001010G0020
  activated MPK6 = complex of ST, Homologues of MPK6(Os10g0533600)

Reaction 11: Homologous recombiantion DNA repair (RAD51)
Homologues of RAD51 (Os12g0497300) + DNA breakage => Homologous recombination/ DNA repair
Location: nucleoplasm
Positive regulators: salicylate
Where:
  Homologues of RAD51 (Os12g0497300) = any of PH01001088G0490, PH01002736G0180

Participating genes (48): PH01000000G3800, PH01000004G2220, PH01000008G2960, PH01000009G0870, PH01000013G0080, PH01000027G1390, PH01000029G0970, PH01000033G1790, PH01000038G0470, PH01000038G0510, PH01000049G0150, PH01000052G0540, PH01000059G0730, PH01000111G0850, PH01000112G0050, PH01000115G0020, PH01000115G0040, PH01000141G0120, PH01000158G0210, PH01000213G1380, PH01000213G1410, PH01000266G1030, PH01000309G0030, PH01000310G0500, PH01000340G0740, PH01000360G1030, PH01000503G0730, PH01000721G0480, PH01000794G0630, PH01000811G0380, PH01000891G0360, PH01001010G0020, PH01001078G0280, PH01001078G0420, PH01001088G0490, PH01001515G0160, PH01001631G0340, PH01001681G0100, PH01001843G0210, PH01001852G0020, PH01002207G0260, PH01002631G0130, PH01002736G0180, PH01002950G0020, PH01003190G0100, PH01003361G0120, PH01004181G0160, PH01004624G0130

Name of the pathway: Salicylic acid signaling
Plant Reactome R-PED-6788019

Part of: Hormone signaling, transport, and metabolism